Urea degradation in Desulfovibrio intestinalis

Class: Nitrogen metabolism. Proteins placed by automatic annotation (unreviewed entries).

Sub-pathway: CO(2) and NH(3) from urea (urease route)
Step 1 of 1: urease (EC 3.5.1.5). Genes: ureC (HNQ38_000511, A0A7W8BYS0), ureB (HNQ38_000510, A0A7W8BYT1), ureA (HNQ38_000509, A0A7W8FF30)
  urea + 2 H2O + H(+) = hydrogencarbonate + 2 NH4(+) [RHEA:20557]
